volatile benzenoid biosynthesis I (ester formation)

Organism: Amaranthus hypochondriacus
Source: AhypochondriacusCyc enzyme list, placed on PMN pathways by enzyme name (computationally predicted pathway/genome database)

Steps:
1. benzyl alcohol + acetyl-CoA => benzyl acetate + coenzyme A (EC 2.3.1.224; RXN-6762)
   enzyme: acetyl-coenzyme A:acetyl alcohol acetyltransferase, encoded by AH000084
2. benzyl alcohol + benzoyl-CoA => benzyl benzoate + coenzyme A (EC 2.3.1.196; RXN-6724)
   enzyme: benzoyl-CoA:benzyl alcohol benzoyltransferase, encoded by AH000220, AH001724, AH001723, AH000221, AH000594, AH018760, AH015611, AH008726
3. S-adenosyl-L-methionine + salicylate => methylsalicylate + S-adenosyl-L-homocysteine (EC 2.1.1.274; RXN-6723)
   enzyme: salicylate 1-O-methyltransferase, encoded by AH017304, AH005774, AH006620, AH020546, AH004273
4. S-adenosyl-L-methionine + benzoate => methyl benzoate + S-adenosyl-L-homocysteine (EC 2.1.1.273; RXN-6722)
   no enzyme is linked to this step in the database

Genes (14): AH000084, AH000220, AH001724, AH001723, AH000221, AH000594, AH018760, AH015611, AH008726, AH017304, AH005774, AH006620, AH020546, AH004273

Identifier: PWY-4203
Pathway class: Volatile Benzenoid Biosynthesis
Evidence in the reference record: author statement, experimental
References: PMID 15326281, 12732318, 9489012, 14617060, 12226525

Summary (from the reference record of this pathway):
General information: A broad variety of volatile ester compounds have been found to constitute components of complex cocktails in numerous plants emitted to serve in both reproductive and vegetative processes. More than 1.000 low-molecular-weight organic compounds have been identified to date [PMID 15326281], most of them components of floral scents. The flower volatiles function as pollinator attractants but may also be involved in defense mechanism, such as airborne signals to attract natural predators of herbivores [PMID 12732318], to directly repel herbivores or to activate defense-related genes in neighboring plants or healthy tissue in infected plants. Methylbenzoate, methylsalicylate, benzylbenzoate and benzylacetate are found and investigated in floral scents of Clarkia breweri and Arabidopsis thaliana. Together with cinnamoic esters, terpenoids, fatty acid derivatives, C5-branched compounds, and various nitrogen and sulfur containing compounds [PMID 15326281] benzenoid esters form the core of physiologically active volatiles in plants. Certain volatiles such as methylsalicylate and methyl jasmonate (jasmonic acid biosynthesis) are also thought to be involved in cell-to-cell signaling. Special information: The acetyl CoA:acetyl alcohol acetyltransferase (BEAT) catalyzes the formation of benzylacetate in Clarkia breweri which represents 20 to 40% of the total scent output of this plant. Two other major volatiles benzylbenzoate and methylsalicylate account for 5% each of the scent [PMID 9489012]. In Arabidopsis thaliana the emission of methylsalicylate and methylbenzoate has been observed as a response to biotic and abiotic stress. The enzyme(s) catalyzing those reactions SAMT (salicylic acid methyltransferase) and BAMT (benzoic acid methyltransferase) - together with the THeobromine synthase termed as SABATH family - represent a structural related group with no significant sequence similarity to other methyltransferases. The Arabidopsis thaliana gene AtBSMT1 and its ortholog in Arabidopsis lyrata (AlBSMT1) can use both substrates (salicylic acid, benzoic acid) but express different substrate affinities [PMID 14617060]. Benzoyl-coenzyme A (CoA):benzyl alcohol benzoyl transferase (BEBT) identified from Clarkia breweri catalyzes the formation of benzylbenzoate (a major volatile) with a broader substrate specificity towards other alcohols and acetyl CoAs. Interestingly, the most similar protein to BEBT found in Arabidopsis does not accept benzoyl CoA but catalyzes the formation of cis-3-hexen-1-yl acetate, another green-leaf volatile using acetyl CoA as substrate [PMID 12226525].
